Selenocysteinyl-tRNA(Sec) biosynthesis in Enterovirga rhinocerotis

Class: Aminoacyl-tRNA biosynthesis. Proteins placed by automatic annotation (unreviewed entries).

Sub-pathway: L-seryl-tRNA(Sec) from L-serine and tRNA(Sec)
Step 1 of 1: serine--tRNA ligase (EC 6.1.1.11). Genes: serS (EV668_1398, A0A4R7C6B7)
  tRNA(Ser) + L-serine + ATP = L-seryl-tRNA(Ser) + AMP + diphosphate + H(+) [RHEA:12292]
  tRNA(Sec) + L-serine + ATP = L-seryl-tRNA(Sec) + AMP + diphosphate + H(+) [RHEA:42580]

Sub-pathway: selenocysteinyl-tRNA(Sec) from L-seryl-tRNA(Sec) (bacterial route)
Step 1 of 1: L-seryl-tRNA(Sec) selenium transferase (EC 2.9.1.1). Genes: selA (EV668_4921, A0A4R7BHH3)
  L-seryl-tRNA(Sec) + selenophosphate + H(+) = L-selenocysteinyl-tRNA(Sec) + phosphate [RHEA:22728]
